L-tryptophan biosynthesis in Flavobacterium omnivorum

Class: Amino-acid biosynthesis. Proteins placed by automatic annotation (unreviewed entries).

Sub-pathway: L-tryptophan from chorismate
Step 2 of 5: anthranilate phosphoribosyltransferase (EC 2.4.2.18). Genes: trpD (SAMN04488062_10540, A0A1G8AKB3)
  N-(5-phospho-beta-D-ribosyl)anthranilate + diphosphate = 5-phospho-alpha-D-ribose 1-diphosphate + anthranilate [RHEA:11768]
Step 3 of 5: phosphoribosylanthranilate isomerase (EC 5.3.1.24). Genes: trpF (SAMN04488062_10543, A0A1G8AJ41)
  N-(5-phospho-beta-D-ribosyl)anthranilate = 1-(2-carboxyphenylamino)-1-deoxy-D-ribulose 5-phosphate [RHEA:21540]
Step 4 of 5: indole-3-glycerol-phosphate synthase (EC 4.1.1.48). Genes: trpC (SAMN04488062_10542, A0A1G8AIQ4)
  1-(2-carboxyphenylamino)-1-deoxy-D-ribulose 5-phosphate + H(+) = (1S,2R)-1-C-(indol-3-yl)glycerol 3-phosphate + CO2 + H2O [RHEA:23476]
Step 5 of 5: tryptophan synthase (EC 4.2.1.20). Genes: trpB (SAMN04488062_10544, A0A1G8AIN0), trpA (SAMN04488062_10548, A0A1G8AJ84)
  (1S,2R)-1-C-(indol-3-yl)glycerol 3-phosphate + L-serine = D-glyceraldehyde 3-phosphate + L-tryptophan + H2O [RHEA:10532]
